L-tryptophan degradation via kynurenine pathway in Tetraodon nigroviridis

Class: Amino-acid degradation. Proteins placed by automatic annotation (unreviewed entries).

Sub-pathway: L-kynurenine from L-tryptophan
Step 2 of 2: arylformamidase (EC 3.5.1.9). Genes: AFMID (H3D961)
  N-formyl-L-kynurenine + H2O = L-kynurenine + formate + H(+) [RHEA:13009]
